Polypeptide chain elongation in Actinacidiphila guanduensis

Class: Protein biosynthesis. Proteins placed by automatic annotation (unreviewed entries).

Other members. Genes: efp (SAMN05216259_11890, A0A1H0QFA9)
